Formaldehyde degradation in Martinezella jaguaris

Class: One-carbon metabolism. Proteins placed by automatic annotation (unreviewed entries).

Sub-pathway: formate from formaldehyde (glutathione route)
Step 1 of 3: S-(hydroxymethyl)glutathione synthase (EC 4.4.1.22). Genes: gfa (CCGE525_10885, A0A387FZ68)
  S-(hydroxymethyl)glutathione = glutathione + formaldehyde [RHEA:22488]
